# Cellular respiration > tricarboxylic acid cycle > succinate dehydrogenase complex > components

Organism: Erigeron canadensis
Source: MapMan bin assignment (PLAZA 5.0)

Cellular respiration > tricarboxylic acid cycle > succinate dehydrogenase complex > components > flavoprotein component SDH1 (1):
- ECA232G2500

Cellular respiration > tricarboxylic acid cycle > succinate dehydrogenase complex > components > iron-sulphur component SDH2 (3):
ECA234G4045 ECA246G3649 ECA232G0113

Cellular respiration > tricarboxylic acid cycle > succinate dehydrogenase complex > components > membrane-anchor component SDH3 (1):
ECA247G0270

Cellular respiration > tricarboxylic acid cycle > succinate dehydrogenase complex > components > membrane-anchor component SDH4 (1):
- ECA248G2152

Cellular respiration > tricarboxylic acid cycle > succinate dehydrogenase complex > components > component SDH5 (2):
ECA233G0805 ECA247G2210

Cellular respiration > tricarboxylic acid cycle > succinate dehydrogenase complex > components > component SDH6 (1):
ECA246G4934

Cellular respiration > tricarboxylic acid cycle > succinate dehydrogenase complex > components > component SDH7 (1):
- ECA232G1832

Identifier: 2.3.6.1
Parent bin: Cellular respiration > tricarboxylic acid cycle > succinate dehydrogenase complex
Child terms with annotated genes: Cellular respiration > tricarboxylic acid cycle > succinate dehydrogenase complex > components > flavoprotein component SDH1 (1); Cellular respiration > tricarboxylic acid cycle > succinate dehydrogenase complex > components > iron-sulphur component SDH2 (3); Cellular respiration > tricarboxylic acid cycle > succinate dehydrogenase complex > components > membrane-anchor component SDH3 (1); Cellular respiration > tricarboxylic acid cycle > succinate dehydrogenase complex > components > membrane-anchor component SDH4 (1); Cellular respiration > tricarboxylic acid cycle > succinate dehydrogenase complex > components > component SDH5 (2); Cellular respiration > tricarboxylic acid cycle > succinate dehydrogenase complex > components > component SDH6 (1); Cellular respiration > tricarboxylic acid cycle > succinate dehydrogenase complex > components > component SDH7 (1)
